Serotonin biosynthesis in Glossina pallidipes

Class: Aromatic compound metabolism. Proteins placed by automatic annotation (unreviewed entries).

Sub-pathway: serotonin from L-tryptophan
Step 1 of 2: tryptophan 5-monooxygenase (EC 1.14.16.4). Genes: GPAI041697 (A0A1B0AD17)
  (6R)-L-erythro-5,6,7,8-tetrahydrobiopterin + L-tryptophan + O2 = 5-hydroxy-L-tryptophan + (4aS,6R)-4a-hydroxy-L-erythro-5,6,7,8-tetrahydrobiopterin [RHEA:16709]
